Organism: Sus scrofa

Inferred computationally, by protein orthology, from the curated human pathway; names of forms and residue numbers follow that pathway's proteins.

Steps, following the curated links (steps without a link are placed after those that make their inputs):

1. Dimeric TGFB1 binds to TGFBR2 homodimer
Equation: Dimeric TGFB1 [extracellular region] + 2 TGFBR2 [plasma membrane] -> Dimeric TGFB1:TGFBR2 homodimer [plasma membrane]
Activated by: TGFB1,TGFB2:TGFBR3:TGFBR2 [plasma membrane]
Inhibitors (-): TGFBR3(1-783):TGFB1,TGFB2 [extracellular region]
Where:
  Dimeric TGFB1 = complex of 2 TGFB1
  Dimeric TGFB1:TGFBR2 homodimer = complex of Dimeric TGFB1, TGFBR2 homodimer
  TGFBR2 homodimer = complex of 2 TGFBR2
  TGFBR3(1-783):TGFB1,TGFB2 = complex of TGFBR3(21-851), TGFB1,TGFB2
  TGFB1,TGFB2 = any of TGFB1, TGFB2
  TGFB1,TGFB2:TGFBR3:TGFBR2 = complex of TGFB1,TGFB2:TGFBR3, TGFBR2
  TGFB1,TGFB2:TGFBR3 = complex of TGFB1,TGFB2, TGFBR3
PMID: 1333888, 8242743, 8106553, 19720988, 8391934, 7693660
Leads to: step 2

2. TGFBR2 recruits TGFBR1
Equation: 2 TGFBR1:FKBP1A [plasma membrane] + Dimeric TGFB1:TGFBR2 homodimer [plasma membrane] -> 2 FKBP1A [cytosol] + TGFB1:TGFBR2:TGFBR1 [plasma membrane]
Activated by: TGFB1,TGFB2:TGFBR3:TGFBR2 [plasma membrane]
Where:
  TGFBR1:FKBP1A = complex of TGFBR1, FKBP1A
  TGFB1:TGFBR2:TGFBR1 = complex of Dimeric TGFB1, TGFBR1 homodimer, TGFBR2 homodimer
  TGFBR1 homodimer = complex of 2 TGFBR1
PMID: 9233797, 1333888, 8242743, 20625381, 8391934, 11323414, 7693660
Leads to: step 3

3. TGFBR2 phosphorylates TGFBR1
Equation: 12 ATP [cytosol] + TGFB1:TGFBR2:TGFBR1 [plasma membrane] -> 12 ADP [cytosol] + TGFB1:TGFBR2:p-TGFBR1 [plasma membrane]
Enzyme or catalyst: TGFB1:TGFBR2:TGFBR1 [plasma membrane], transforming growth factor beta receptor activity, type II (active unit: TGFBR2 homodimer) (EC 2.7.11.30)
Where:
  TGFB1:TGFBR2:p-TGFBR1 = complex of Dimeric TGFB1, p-TGFBR1, TGFBR2 homodimer
  p-TGFBR1 = complex of 2 p-4S,T185,T186-TGFBR1
  p-4S,T185,T186-TGFBR1: with O-phospho-L-serine at 165, O-phospho-L-threonine at 185, O-phospho-L-threonine at 186, O-phospho-L-serine at 187, O-phospho-L-serine at 189, O-phospho-L-serine at 191
PMID: 8947046, 18469808, 8047140
Leads to: step 4

4. An anchoring protein, ZFYVE9 (SARA), recruits SMAD2/3
Equation: TGFB1:TGFBR2:p-TGFBR1 [plasma membrane] + SMAD3 [cytosol] + ZFYVE9-1 [early endosome membrane] -> TGFB1:p-TGFBR:ZFYVE9:SMAD2/3 [early endosome membrane]
Where:
  TGFB1:p-TGFBR:ZFYVE9:SMAD2/3 = complex of Dimeric TGFB1, SMAD3, p-TGFBR1, TGFBR2 homodimer, ZFYVE9-1
PMID: 9865696
Leads to: step 5

5. Activated type I receptor phosphorylates SMAD2/3 directly
Equation: TGFB1:p-TGFBR:ZFYVE9:SMAD2/3 [early endosome membrane] + 2 ATP [cytosol] -> 2 ADP [cytosol] + TGFB1:p-TGFBR:ZFYVE9:p-2S-SMAD2,3 [early endosome membrane]
Enzyme or catalyst: TGFB1:p-TGFBR:ZFYVE9:SMAD2/3 [early endosome membrane], transmembrane receptor protein serine/threonine kinase activity (active unit: p-TGFBR1) (EC 2.7.11.30)
Where:
  TGFB1:p-TGFBR:ZFYVE9:p-2S-SMAD2,3 = complex of Dimeric TGFB1, p-S423,S425-SMAD3, p-TGFBR1, TGFBR2 homodimer, ZFYVE9-1
  p-S423,S425-SMAD3: with O-phospho-L-serine at 423, O-phospho-L-serine at 425
PMID: 11100470
Leads to: step 6

6. Phosphorylated SMAD2/3 dissociates from TGFBR
Equation: TGFB1:p-TGFBR:ZFYVE9:p-2S-SMAD2,3 [early endosome membrane] -> p-S423,S425-SMAD3 [cytosol] + TGFB1:p-TGFBR:ZFYVE9 [early endosome membrane]
Where:
  TGFB1:p-TGFBR:ZFYVE9 = complex of Dimeric TGFB1, p-TGFBR1, TGFBR2 homodimer, ZFYVE9-1
PMID: 15350224, 8980228, 9346966, 9311995
Leads to: step 7
Leads on, in another pathway, to: PMEPA1 sequesters phosphorylated SMAD2/3; MTMR4 binds phosphorylated SMAD2/3

7. Phosphorylated SMAD2 and SMAD3 form a complex with SMAD4
Equation: 3 p-S423,S425-SMAD3 + 3 SMAD4 -> p-2S-SMAD3:p-2S-SMAD3:SMAD4
Takes place in: cytosol
Where:
  p-2S-SMAD3:p-2S-SMAD3:SMAD4 = complex of 2 p-S423,S425-SMAD3, SMAD4
PMID: 11779503, 15350224, 11779505, 9670020, 17272273, 9311995
Follows, from another pathway: Phosphorylation of SMAD2,3 by Activin:Activin Receptor
Leads on, in another pathway, to: The SMAD2/3:SMAD4 complex transfers to the nucleus; WWTR1 binds SMAD2/3:SMAD4 heterotrimer

8. Latent TGF-beta-1 is cleaved by FURIN
Equation: Pre-TGFB1 complex -> TGF-beta-1:LAP1
Takes place in: Golgi lumen
Enzyme or catalyst: FURIN [Golgi membrane], serine-type endopeptidase activity (EC 3.4.21.-)
Where:
  Pre-TGFB1 complex = complex of 2 TGFB1(30-390)
  TGF-beta-1:LAP1 = complex of TGFB1 homodimer, 2 TGFB1(30-278)
  TGFB1 homodimer = complex of 2 TGFB1
PMID: 12482908, 11390472, 11141505, 7737999
Leads to: step 9

9. Secretion and activation of the latent large complex of TGF-beta-1
Equation: TGF-beta-1:LAP1 [Golgi lumen] -> TGFB1:LAP1 [extracellular region]
Where:
  TGFB1:LAP1 = complex of 2 TGFB1(30-278), Dimeric TGFB1
PMID: 12482908, 15564041

10. LTBP4 binds TGF-Beta-1
Equation: LTBP4 + TGFB1:LAP1 -> LTBP4:TGFB1:LAP1
Takes place in: extracellular region
Where:
  LTBP4:TGFB1:LAP1 = complex of LTBP4, TGFB1:LAP1
PMID: 21900405, 12429738, 8756760, 15307633, 18585707, 19349279, 10646116, 10930463, 19513754

11. LTBP1, LTBP3 bind TGF-Beta
Equation: 3 LTBP1, LTBP3 + TGFB:LAP -> LTBP1,LTBP3:TGFB:LAP
Takes place in: extracellular region
Where:
  LTBP1, LTBP3 = any of LTBP1, LTBP3
  TGFB:LAP = any of TGFB1:LAP1, TGFB2:LAP2, TGFB3:LAP3
  TGFB2:LAP2 = complex of 2 TGFB2(21-302), 2 TGFB2
  TGFB3:LAP3 = complex of 2 Homologues of TGFB3, 2 Homologues of TGFB3(24-300)
  Homologues of TGFB3 = any of TGFB3
  Homologues of TGFB3(24-300) = any of TGFB3(24-300)
  LTBP1,LTBP3:TGFB:LAP = any of LTBP1,LTBP3:TGFB1:LAP1, LTBP1,LTBP3:TGFB2:LAP2, LTBP1,LTBP3:TGFB3:LAP3
  LTBP1,LTBP3:TGFB1:LAP1 = complex of LTBP1, LTBP3, TGFB1:LAP1
  LTBP1,LTBP3:TGFB2:LAP2 = complex of LTBP1, LTBP3, TGFB2:LAP2
  LTBP1,LTBP3:TGFB3:LAP3 = complex of LTBP1, LTBP3, TGFB3:LAP3
PMID: 21900405, 12429738, 21175431, 8756760, 15307633, 18585707, 19349279, 10646116, 10930463, 19513754
Leads to: step 12

12. Latent TGF-beta-1 binds integrins
Equation: LAP1 binding-integrins [plasma membrane] + LTBP1:TGFB1:LAP1 [extracellular region] -> LTBP1:TGFB1:LAP1:LAP1-binding integrins [plasma membrane]
Where:
  LAP1 binding-integrins = any of Integrin alphaVbeta1, Integrin alphaVbeta3, Integrin alphaVbeta5, Integrin alphaVbeta6, Integrin alphaVbeta8, Integrin alpha8beta1
  Integrin alphaVbeta1 = complex of ITGAV(31-1048), ITGB1
  Integrin alphaVbeta3 = complex of ITGAV(31-1048), ITGB3
  Integrin alphaVbeta5 = complex of ITGB5, ITGAV(31-1048)
  Integrin alphaVbeta6 = complex of ITGAV(31-1048), ITGB6
  Integrin alphaVbeta8 = complex of ITGAV(31-1048), ITGB8
  Integrin alpha8beta1 = complex of ITGB1, ITGA8(39-1063)
  LTBP1:TGFB1:LAP1 = complex of LTBP1, TGFB1:LAP1
  LTBP1:TGFB1:LAP1:LAP1-binding integrins = complex of LAP1 binding-integrins, LTBP1, TGFB1:LAP1
PMID: 12415008, 16877343, 12358597, 9725916, 11970960, 10025398

13. CBL binds TGFBR2
Equation: CBL [cytosol] + TGFBR2 [plasma membrane] -> TGFBR2:CBL [plasma membrane]
Where:
  TGFBR2:CBL = complex of CBL, TGFBR2
PMID: 23290524
Leads to: step 14

14. CBL neddylates TGFBR2
Equation: 2 NEDD8-AcM-UBE2M [cytosol] + TGFBR2:CBL [plasma membrane] -> NEDD8-K556,K567-TGFBR2 [plasma membrane] + CBL [cytosol] + 2 AcM-UBE2M [cytosol]
Enzyme or catalyst: TGFBR2:CBL [plasma membrane], ubiquitin-protein transferase activity (EC 6.3.2.19)
Where:
  NEDD8-AcM-UBE2M = complex of G76-NEDD8-C111-AcM-UBE2M, C111-AcM-UBE2M-G76-NEDD8
  G76-NEDD8-C111-AcM-UBE2M: with S-(glycyl)-L-cysteine (Cys-Gly) at 111, N-acetyl-L-methionine at 1
  C111-AcM-UBE2M-G76-NEDD8: with S-(glycyl)-L-cysteine (Cys-Gly) at 76
  NEDD8-K556,K567-TGFBR2: with neddylated lysine at 556, neddylated lysine at 567
  AcM-UBE2M: with N-acetyl-L-methionine at 1
PMID: 23290524

15. Latent TGF-beta-3 binds integrins
Equation: TGFB3:LAP3 [extracellular region] + LAP3-binding integrins [plasma membrane] -> TGF-beta-3:LAP3:LAP3-binding integrins [plasma membrane]
Where:
  LAP3-binding integrins = any of Integrin alphaVbeta1, Integrin alphaVbeta3, Integrin alphaVbeta5, Integrin alphaVbeta6, Integrin alphaVbeta8
  TGF-beta-3:LAP3:LAP3-binding integrins = complex of TGFB3:LAP3, LAP3-binding integrins
PMID: 12358597, 21646718

Genes (sub-pathways included) (34): A9X6R3, BAMBI, CBL, FKBP1A, FURIN, ITGA8, ITGAV, ITGB1, ITGB3, ITGB5, ITGB6, LTBP1, LTBP3, LTBP4, MTMR4, NEDD8, PMEPA1, RPS27A, SMAD3, SMAD4, SMAD7, SMURF2, STRAP, STUB1, TGFB1, TGFB2, TGFB3, TGFBR1, TGFBR2, TGFBR3, UBA52, UBC, UBE2M, ZFYVE9

Pathway: TGF-beta receptor signaling activates SMADs
Reactome R-SSC-2173789; GO: transforming growth factor beta receptor signaling pathway (GO:0007179)

Parent pathway: Signaling by TGF-beta Receptor Complex
Sub-pathways:
- Downregulation of TGF-beta receptor signaling

PMID: 9233797, 1333888, 11100470, 15350224, 11779505, 21423151, 15564041, 9865696, 9346966, 9670020, 18243111, 7693660, 8947046, 12482908, 8242743, 20207738, 8980228, 7737999, 8047140, 9311995